Fatty acid degradation - Prosthecochloris sp. GSB1
KEGG pathway pros00071
Organism: Prosthecochloris sp. GSB1 (Prokaryotes > Bacteria > Chlorobiota > Prosthecochloris)
Projected from a reference pathway through KEGG orthologs, so not all of it need apply to this organism.
Class: Metabolism > Lipid metabolism

## Reactions
  Hexadecanoic acid <=> Palmitoyl-CoA. ATP + Hexadecanoic acid + CoA <=> AMP + Palmitoyl-CoA + Diphosphate (R01280, EC 6.2.1.3). Catalysed by long-chain-fatty-acid---CoA ligase: CHL67_02610, CHL67_05720, CHL67_06275.
  Primary alcohol <=> Aldehyde. Primary alcohol + NAD+ <=> Aldehyde + NADH + H+ (R00623, EC 1.1.1.1). Catalysed by alcohol dehydrogenase, propanol-preferring: CHL67_04450.
  Aldehyde <=> Fatty acid. Aldehyde + NAD+ + H2O <=> Fatty acid + NADH + H+ (R00631, EC 1.2.1.3). Catalysed by aldehyde dehydrogenase (NAD+): CHL67_08365, CHL67_10200.

## Compounds on the reference map, across all species
CoA; Acetyl-CoA; Aldehyde; Butanoyl-CoA; Palmitoyl-CoA; Fatty acid; Primary alcohol; Acyl-carrier protein; Hexadecanoic acid; Acetoacetyl-CoA; Reduced rubredoxin; Oxidized rubredoxin; Glutarate; Hexadecanal; Glutaryl-CoA; Long-chain fatty acid; 1-Hexadecanol; Crotonoyl-CoA; (S)-3-Hydroxybutanoyl-CoA; Alkane; Lauroyl-CoA; Octanoyl-CoA; Tetradecanoyl-CoA; L-Palmitoylcarnitine; 2-trans-Dodecenoyl-CoA; omega-Hydroxy fatty acid; (R)-3-Hydroxybutanoyl-CoA; alpha-Hydroxy fatty acid; (S)-3-Hydroxyhexadecanoyl-CoA; 3-Oxopalmitoyl-CoA; (S)-3-Hydroxytetradecanoyl-CoA; 3-Oxotetradecanoyl-CoA; (S)-3-Hydroxydodecanoyl-CoA; 3-Oxododecanoyl-CoA; (S)-Hydroxydecanoyl-CoA; 3-Oxodecanoyl-CoA; (S)-3-Hydroxyoctanoyl-CoA; 3-Oxooctanoyl-CoA; (S)-Hydroxyhexanoyl-CoA; 3-Oxohexanoyl-CoA; Hexanoyl-CoA; trans-Hex-2-enoyl-CoA; trans-Hexadec-2-enoyl-CoA; trans-Tetradec-2-enoyl-CoA; Decanoyl-CoA; trans-Dec-2-enoyl-CoA; trans-Oct-2-enoyl-CoA; trans,cis-Lauro-2,6-dienoyl-CoA; cis,cis-3,6-Dodecadienoyl-CoA; Long-chain acyl-[acyl-carrier protein]

## Modules complete in this genome
  beta-Oxidation, acyl-CoA synthesis (M00086)

## Related pathways
  Citrate cycle (TCA cycle); Fatty acid biosynthesis; Glycerolipid metabolism; Glyoxylate and dicarboxylate metabolism; Butanoate metabolism
